Organism: Qipengyuania marisflavi. Proteins placed by automatic annotation (unreviewed entries).

Sub-pathway: pyridoxine 5'-phosphate from D-erythrose 4-phosphate
Step 4 of 5: 4-hydroxythreonine-4-phosphate dehydrogenase (EC 1.1.1.262). Genes: pdxA (FEV51_04175, A0A5S3Q1Y1)
  4-(phosphooxy)-L-threonine + NAD(+) = 3-amino-2-oxopropyl phosphate + CO2 + NADH [RHEA:32275]
Step 5 of 5: pyridoxine 5'-phosphate synthase (EC 2.6.99.2). Genes: pdxJ (FEV51_06120, A0A5S3P6U7)
  3-amino-2-oxopropyl phosphate + 1-deoxy-D-xylulose 5-phosphate = pyridoxine 5'-phosphate + phosphate + 2 H2O + H(+) [RHEA:15265]

Pathway: pyridoxine 5'-phosphate biosynthesis (cofactor biosynthesis) in Qipengyuania marisflavi.
